L-isoleucine biosynthesis in Vibrio nereis

Class: Amino-acid biosynthesis. Proteins placed by automatic annotation (unreviewed entries).

Sub-pathway: 2-oxobutanoate from L-threonine
Step 1 of 1: threonine ammonia-lyase (EC 4.3.1.19). Genes: ilvA (AKJ17_03270, A0A0M0HSQ3)
  L-threonine = 2-oxobutanoate + NH4(+) [RHEA:22108]

Sub-pathway: L-isoleucine from 2-oxobutanoate
Step 1 of 4: acetolactate synthase (EC 2.2.1.6). Genes: AKJ17_14785 (A0A0M0HJY1), ilvH (AKJ17_14790, A0A0M0HKL8), AKJ17_03290 (A0A0M0HS78)
  2 pyruvate + H(+) = (2S)-2-acetolactate + CO2 [RHEA:25249]
Step 2 of 4: ketol-acid reductoisomerase (NADP(+)) (EC 1.1.1.86); ketol-acid reductoisomerase [NAD(P)(+)] (EC 1.1.1.383). Genes: ilvC (AKJ17_12630, A0A0M0HMG7)
  (2R)-2,3-dihydroxy-3-methylbutanoate + NADP(+) = (2S)-2-acetolactate + NADPH + H(+) [RHEA:22068]
  (2R,3R)-2,3-dihydroxy-3-methylpentanoate + NADP(+) = (S)-2-ethyl-2-hydroxy-3-oxobutanoate + NADPH + H(+) [RHEA:13493]
Step 3 of 4: dihydroxy-acid dehydratase (EC 4.2.1.9). Genes: ilvD (AKJ17_03275, A0A0M0HTH8)
  (2R)-2,3-dihydroxy-3-methylbutanoate = 3-methyl-2-oxobutanoate + H2O [RHEA:24809]
  (2R,3R)-2,3-dihydroxy-3-methylpentanoate = (S)-3-methyl-2-oxopentanoate + H2O [RHEA:27694]
Step 4 of 4: branched-chain-amino-acid transaminase (EC 2.6.1.42). Genes: ilvE (AKJ17_03280, A0A0M0HS85)
  L-leucine + 2-oxoglutarate = 4-methyl-2-oxopentanoate + L-glutamate [RHEA:18321]
  L-valine + 2-oxoglutarate = 3-methyl-2-oxobutanoate + L-glutamate [RHEA:24813]
  L-isoleucine + 2-oxoglutarate = (S)-3-methyl-2-oxopentanoate + L-glutamate [RHEA:24801]
